# Protein homeostasis > ubiquitin-proteasome system > ubiquitin-fold protein conjugation > Cullin-based ubiquitylation complexes > CUL4-DDB1 E3 ubiquitin ligase complexes > core adapter component DDB1

Organism: Cenchrus purpureus
Source: MapMan bin assignment (PLAZA 5.0)

Genes assigned to this bin (2):
- GWHGAORA004084
- GWHGAORA039053

Identifier: 19.2.2.8.3.2
Parent bin: Protein homeostasis > ubiquitin-proteasome system > ubiquitin-fold protein conjugation > Cullin-based ubiquitylation complexes > CUL4-DDB1 E3 ubiquitin ligase complexes
